EMBL GEMs Porphyrobacter tepidarius DSM 10594: Phosphate and sulfur
Organism: Porphyrobacter tepidarius DSM 10594
7 reactions and 1 gene.
The model file names no subsystems; reactions are grouped by the subsystem or pathway that their identifiers have in BiGG, VMH, KEGG or MetaCyc, so a group may be only a fragment of its pathway.

reaction | equation | compartment | EC | gene rule | PMID
FMN dependent monooxygenase  ethanesulfonate | O2 + Ethanesulfonate + Flavin mononucleotide reduced => Acetaldehyde + FMN + H+ + H2O + Sulfite | cytosol | - | WP_086617099.1 | -
FmnRD dependent monooxygenase  methanesulfonate | Methanesulfonate + O2 + Flavin mononucleotide reduced => Formaldehyde + FMN + H+ + H2O + Sulfite | cytosol | - | WP_086617099.1 | -
FMN dependent monooxygenase  butanesulfonate | O2 + Butanesulfonate + Flavin mononucleotide reduced => Butanal + FMN + H+ + H2O + Sulfite | cytosol | - | WP_086617099.1 | -
FMN dependent monooxygenase  hexanesulfonate | O2 + Flavin mononucleotide reduced + Hexanesulfonate => FMN + H+ + H2O + Sulfite + Hexanal | cytosol | - | WP_086617099.1 | -
FMN dependent monooxygenase  taurine | O2 + Taurine + Flavin mononucleotide reduced => FMN + H+ + H2O + Sulfite + Aminoacetaldehyde | cytosol | - | WP_086617099.1 | -
FMN dependent monooxygenase  sulfoacetate | O2 + Flavin mononucleotide reduced + Sulfoacetate => FMN + Glyoxylate + H+ + H2O + Sulfite | cytosol | - | WP_086617099.1 | -
FMN dependent monooxygenase  isethionate | O2 + Flavin mononucleotide reduced + Isethionate => FMN + Glycolaldehyde + H+ + H2O + Sulfite | cytosol | - | WP_086617099.1 | -